RNA processing > mRNA silencing > transacting siRNA pathway > endoribonuclease (DCL4)
Spirodela polyrhiza, MapMan bin assignment (PLAZA 5.0)

Identifier: 16.9.1.3
Parent bin: RNA processing > mRNA silencing > transacting siRNA pathway

Genes assigned to this bin (1):
- Spipo28G0010100
